Target: Srfbp1
Organism: Mus musculus (translated from human by orthology)
Identifier: Q9CZ91
Protein name: Serum response factor-binding protein 1

Regulation collected from pathway and interaction resources:
1. Ar (Androgen receptor) regulates transcription of Srfbp1 [HTRIdb; PMID 20610535]
2. Binding partners, no direction known: Srf [HINT, HPRD; PMID 15492011, 8083237]